(R)-mevalonate biosynthesis in Methanospirillum hungatei JF-1

Class: Metabolic intermediate biosynthesis. Proteins placed by automatic annotation (unreviewed entries).

Sub-pathway: (R)-mevalonate from acetyl-CoA
Step 3 of 3: hydroxymethylglutaryl-CoA reductase (NADPH) (EC 1.1.1.34). Genes: Mhun_3004 (Q2FSQ3)
  (R)-mevalonate + 2 NADP(+) + CoA = (3S)-3-hydroxy-3-methylglutaryl-CoA + 2 NADPH + 2 H(+) [RHEA:15989]
